Pathway: Glutathione metabolism - Providencia rustigianii
KEGG pathway prj00480
Organism: Providencia rustigianii (Prokaryotes > Bacteria > Enterobacteria > Providencia)
Projected from a reference pathway through KEGG orthologs, so not all of it need apply to this organism.
Class: Metabolism > Metabolism of other amino acids

Glutathione biosynthesis, glutamate => glutathione (module M00118, complete in this genome)
(1) L-Glutamate => gamma-L-Glutamyl-L-cysteine. ATP + L-Glutamate + L-Cysteine <=> ADP + Orthophosphate + gamma-L-Glutamyl-L-cysteine (R00894, EC 6.3.2.2). Catalysed by glutamate---cysteine ligase: gshA (NCTC6933_00996).
(2) gamma-L-Glutamyl-L-cysteine => Glutathione. ATP + gamma-L-Glutamyl-L-cysteine + Glycine <=> ADP + Orthophosphate + Glutathione (R00497, EC 6.3.2.3). Catalysed by glutathione synthase: gshB (NCTC6933_00951).

Further reactions
5-Oxoproline => L-Glutamate. ATP + 5-Oxoproline + 2 H2O <=> ADP + Orthophosphate + L-Glutamate (R00251, EC 3.5.2.9). Catalysed by 5-oxoprolinase (ATP-hydrolysing) subunit A: NCTC6933_02295.
NADPH + Glutathione disulfide => NADP+ + Glutathione. 2 Glutathione + NADP+ <=> Glutathione disulfide + NADPH + H+ (R00115, EC 1.8.1.7). Catalysed by glutathione reductase (NADPH): gor (NCTC6933_00383).
Glutathione => Glutathione disulfide. Hydrogen peroxide + 2 Glutathione <=> Glutathione disulfide + 2 H2O (R00274, EC 1.11.1.9). Catalysed by glutathione peroxidase: bsaA (NCTC6933_01564).
Glutathione => Cys-Gly + L-Glutamate. Glutathione + H2O <=> Cys-Gly + L-Glutamate (R00494, EC 3.4.19.13). Catalysed by gamma-glutamyltranspeptidase / glutathione hydrolase: ggt (NCTC6933_00795).
Cys-Gly => Glycine + L-Cysteine. Cys-Gly + H2O <=> L-Cysteine + Glycine (R00899, EC 3.4.11.1, 3.4.11.2, 3.4.11.23, 3.4.13.-). Catalysed by leucyl aminopeptidase: pepA (NCTC6933_03585); aminopeptidase N: pepN_2 (NCTC6933_01347); dipeptidase D: pepD_1 (NCTC6933_00979); PepB aminopeptidase: pepB (NCTC6933_02510).
Glutathione + L-Amino acid => (5-L-Glutamyl)-L-amino acid + Cys-Gly. Glutathione + L-Amino acid <=> Cys-Gly + (5-L-Glutamyl)-L-amino acid (R01262, EC 2.3.2.2). Catalysed by gamma-glutamyltranspeptidase / glutathione hydrolase: ggt.
Spermidine + Glutathione => Glutathionylspermidine. ATP + Glutathione + Spermidine <=> ADP + Orthophosphate + Glutathionylspermidine (R01917, EC 6.3.1.8). Catalysed by glutathionylspermidine amidase/synthetase: gsp_1 (NCTC6933_01941).
Glutathionylspermidine => Spermidine + Glutathione. Glutathionylspermidine + H2O <=> Glutathione + Spermidine (R01918, EC 3.5.1.78). Catalysed by glutathionylspermidine amidase/synthetase: gsp_1.
RX + Glutathione => R-S-Glutathione. RX + Glutathione <=> Halide + R-S-Glutathione (R03522, EC 2.5.1.18). Catalysed by glutathione S-transferase: gst (NCTC6933_00386), gstB_1 (NCTC6933_01254), gstB_2 (NCTC6933_01690), dcmA (NCTC6933_02812).
R-S-Glutathione => R-S-Cysteinylglycine + L-Glutamate. R-S-Glutathione + H2O <=> R-S-Cysteinylglycine + L-Glutamate (R03916, EC 2.3.2.2). Catalysed by gamma-glutamyltranspeptidase / glutathione hydrolase: ggt.
R-S-Cysteinylglycine => S-Substituted L-cysteine + Glycine. R-S-Cysteinylglycine + H2O <=> S-Substituted L-cysteine + Glycine (R04951, EC 3.4.11.1, 3.4.11.2, 3.4.11.23, 3.4.13.-). Catalysed by leucyl aminopeptidase: pepA; aminopeptidase N: pepN_2; dipeptidase D: pepD_1; PepB aminopeptidase: pepB.
NADP+ => NADPH. Isocitrate + NADP+ <=> 2-Oxoglutarate + CO2 + NADPH + H+ (R00267, EC 1.1.1.42). Catalysed by isocitrate dehydrogenase: icd (NCTC6933_02169).
NADP+ => NADPH. 6-Phospho-D-gluconate + NADP+ <=> D-Ribulose 5-phosphate + CO2 + NADPH + H+ (R01528, EC 1.1.1.44). Catalysed by 6-phosphogluconate dehydrogenase: gnd (NCTC6933_01236).
NADP+ => NADPH. beta-D-Glucose 6-phosphate + NADP+ <=> D-Glucono-1,5-lactone 6-phosphate + NADPH + H+ (R02736, EC 1.1.1.363, 1.1.1.49). Catalysed by glucose-6-phosphate 1-dehydrogenase: zwf (NCTC6933_01815).
L-Ornithine => Putrescine. L-Ornithine <=> Putrescine + CO2 (R00670, EC 4.1.1.17). Catalysed by ornithine decarboxylase: speC (NCTC6933_00596).

Modules complete in this genome
Glutathione biosynthesis, glutamate => glutathione (M00118)
